Vesicle trafficking > post-Golgi trafficking > clathrin coated vesicle (CCV) machinery > AP-1 trans-Golgi network cargo adaptor complex > large subunit gamma (AP1G)
Quercus lobata, MapMan bin assignment (PLAZA 5.0)

Identifier: 22.3.1.2.1
Parent bin: Vesicle trafficking > post-Golgi trafficking > clathrin coated vesicle (CCV) machinery > AP-1 trans-Golgi network cargo adaptor complex

Genes assigned to this bin (1):
- QL03p061898
